Non-phosphorylated Entner-Doudoroff pathway in Thermogladius calderae 1633

Genome GCF_000264495.1 (Crenarchaeota); 4 of 11 orthologous groups present.

- Gdh, Glucose 1-dehydrogenase (COG1063; EC 1.1.1.47): TCELL_RS05930 (WP_014737829.1, 309 aa), TCELL_RS05980 (WP_014737839.1, 329 aa)
- CutA, Glyceraldehyde dehydrogenase large chain (COG1529; EC 1.2.99.8): TCELL_RS03445 (WP_014737329.1, 800 aa), TCELL_RS05525 (WP_048163269.1, 784 aa), TCELL_RS05590 (WP_014737761.1, 785 aa)
- CutB, Glyceraldehyde dehydrogenase medium chain (COG1319; EC 1.2.99.8): TCELL_RS03435 (WP_014737327.1, 298 aa), TCELL_RS05520 (WP_014737747.1, 298 aa), TCELL_RS05585 (WP_014737760.1, 291 aa)
- CutC, Glyceraldehyde dehydrogenase small chain (COG2080; EC 1.2.99.8): TCELL_RS03440 (WP_014737328.1, 176 aa), TCELL_RS05515 (WP_014737746.1, 152 aa), TCELL_RS05580 (WP_014737759.1, 150 aa)
Not found in this genome: Gld (COG2303), Gnl (COG3386), GntK (COG3265), GntF (COG1070), Gad (COG4948), GckA (COG2379), GarK (COG1929)
